# Flagellar assembly - Wohlfahrtiimonas chitiniclastica
KEGG pathway wcn02040
Organism: Wohlfahrtiimonas chitiniclastica (Prokaryotes > Bacteria > other Gammaproteobacteria > Wohlfahrtiimonas)
Derived from the reference map by orthology, which does not show that the pathway is active here.
Class: Cellular Processes > Cell motility

## Genes
rpoD (PE074_07555): RNA polymerase sigma factor RpoD [K03086]
rpoN (PE074_04840): RNA polymerase factor sigma-54 [K03092]
